Organism: Cucumis sativus L.
Source: MapMan bin assignment (PLAZA 5.0)

Exocyst-associated SCD complex (4):
CsaV3_1G006540, CsaV3_1G009890, CsaV3_2G004520, CsaV3_6G007810

Regulatory protein (3):
CsaV3_3G001230, CsaV3_6G049760, CsaV3_7G004190

Regulatory protein (1):
CsaV3_6G046790

MapMan bin: Vesicle trafficking > exocytic trafficking > exocytosis regulation
Identifier: 22.5.2
Parent bin: Vesicle trafficking > exocytic trafficking
Child terms with annotated genes: Vesicle trafficking > exocytic trafficking > exocytosis regulation > Exocyst-associated SCD complex (4); Vesicle trafficking > exocytic trafficking > exocytosis regulation > regulatory protein (SCAMP) (3); Vesicle trafficking > exocytic trafficking > exocytosis regulation > regulatory protein (NERD1) (1)
